MapMan bin: Protein translocation > chloroplast > thylakoid membrane SRP insertion system > membrane insertase (ALB3/ALB4)
Species: Actinidia chinensis
Database: MapMan bin assignment (PLAZA 5.0)
Identifier: 23.1.7.5
Parent bin: Protein translocation > chloroplast > thylakoid membrane SRP insertion system

Genes assigned to this bin (3):
- Actinidia08110
- Actinidia23952
- Actinidia33861
